Aminobenzoate degradation in Streptococcus halitosis
Subsystem of 2172545.9 (emmamglass/ProbioticsAndWomensHealth), a genome-scale metabolic model of Streptococcus halitosis. It holds 6 reactions and 12 genes.
The model file names no subsystems; reactions are grouped by the subsystem or pathway that their identifiers have in BiGG, VMH, KEGG or MetaCyc, so a group may be only a fragment of its pathway.
Identifiers like pstg:E8M01_18255 are KEGG genes, often of other species, which seem to stand in for this genome's matching genes.

reaction | equation | compartment | EC | gene rule | PMID
rxn03969_c: vanillin:NAD oxidoreductase | Vanillin + H2O + NAD <-> Vanillate + NADH + 2 H+ | cytosol | 1.2.1.67 | pstg:E8M01_18255 or phr:C6569_00880 | -
rxn03869_c: Acylamide aminohydrolase | Benzamide + H2O -> Benzoate + NH3 | cytosol | 3.5.1.4 | gmo:NCTC11323_00329 or vei:Veis_0353 or lagg:B0E33_10030 or fbt:D770_25305 | -
rxn07479_c: (S)-2-Hydroxy-2-Phenylacetate:Acceptor 2-Oxidoreductase | (S)-Mandelate + FMN <-> Benzoylformate + FMNH2 | cytosol | 1.1.99.31 | bhm:D558_0941 | -
rxn27618_c: 4-Nitrophenylphosphatase | 4-Nitrophenyl phosphate + H2O <-> PNP + Phosphate | cytosol | 3.1.3.1, 3.1.3.2, 3.1.3.41 | stv:V470_03285 or brs:S23_45840 | -
rxn01034_c: Benzoyl phosphate phosphohydrolase | Benzoyl phosphate + H2O -> Phosphate + H+ + Benzoate | cytosol | 3.6.1.7 | sor:SOR_0257 | -
rxn07623_c: 3-hydroxy-5-oxohexanoyl-CoA:acetate CoA-transferase | 3-Hydroxy-5-oxohexanoate + Acetyl-CoA <-> 3-Hydroxy-5-oxohexanoyl-CoA + Acetate | cytosol | 2.8.3.-, 2.8.3.8 | strn:SNAG_1863 or strn:SNAG_1864 | -